Organism: Rickettsia asembonensis. Proteins placed by automatic annotation (unreviewed entries).

Sub-pathway: L-valine from pyruvate
Step 4 of 4: branched-chain-amino-acid transaminase (EC 2.6.1.42). Genes: ilvE (SB78_00670, A0A0C2MPZ5)
  L-isoleucine + 2-oxoglutarate = (S)-3-methyl-2-oxopentanoate + L-glutamate [RHEA:24801]
  L-valine + 2-oxoglutarate = 3-methyl-2-oxobutanoate + L-glutamate [RHEA:24813]
  L-leucine + 2-oxoglutarate = 4-methyl-2-oxopentanoate + L-glutamate [RHEA:18321]

Pathway: L-valine biosynthesis (amino-acid biosynthesis) in Rickettsia asembonensis.
